Organism: Bythopirellula goksoeyrii. Proteins placed by automatic annotation (unreviewed entries).

Member: 6-carboxytetrahydropterin synthase (EC 4.1.2.50). Genes: Pr1d_16730 (A0A5B9Q5Y3), queD (Pr1d_39290, A0A5B9QC54), Pr1d_49400 (A0A5B9QFC6)
  7,8-dihydroneopterin 3'-triphosphate + H2O = 6-carboxy-5,6,7,8-tetrahydropterin + triphosphate + acetaldehyde + 2 H(+) [RHEA:27966]
Member: 7-carboxy-7-deazaguanine synthase (EC 4.3.99.3). Genes: queE (Pr1d_39300, A0A5B9QG48)
  6-carboxy-5,6,7,8-tetrahydropterin + H(+) = 7-carboxy-7-carbaguanine + NH4(+) [RHEA:27974]
Member: 7-cyano-7-deazaguanine synthase (EC 6.3.4.20). Genes: queC (Pr1d_39310, A0A5B9QHZ2)
  7-carboxy-7-carbaguanine + NH4(+) + 2 ATP = 7-cyano-7-carbaguanine + 2 AMP + 2 diphosphate + 2 H(+) [RHEA:27982]

Pathway: 7-cyano-7-deazaguanine biosynthesis (purine metabolism) in Bythopirellula goksoeyrii.
